miR-18-5p (seed AAGGUGC)
Mus musculus, TargetScanHuman 8.0

Members: mmu-miR-18a-5p UAAGGUGCAUCUAGUGCAGAUAG; mmu-miR-18b-5p UAAGGUGCAUCUAGUGCUGUUAG

Method: default predictions from seed matches in 3' UTRs; a lower score predicts stronger repression; sites lie in this species' sequence aligned to the human 3' UTR, and genes are matched by the human symbol

Cumulative weighted context++ score -0.4 or lower (44):
Ccn2, Gpr37, Psd3, Ube2g1, Rell2, Map7d1, Zfp367, Eri1, Zbtb47, Slc12a6, Dusp16, Cdk19, Fchsd2, Kpna6, Rab5c, Tmem170b, Runx1, Orai3, Smad2, Zfp36l1, Xylt2, Six3, Mylk, Sh3bp4, Ino80d,
Ptf1a, Csrnp3, Smap2, Rora, Nedd9, Zfp62, Wbp2, Esr1, Ubtd2, Etv6, Btg3, Thbs1, Crebl2, Kcnd3, Irf2, Hmbox1, Fbxo34, Vma21, Hif1a

Score from -0.4 to -0.2 (87):
Chrm3, Kdm5b, Asxl2, Stk4, Clip3, Bhlhe22, Rab11fip2, Zfp618, Foxh1, Nacc1, Atxn1, Fosl2, Mdga1, Rabgap1, Rnf146, Epha5, Pten, Ctdspl, Crim1, Hsf5, Lpp, Olfml2b, Atxn1l, Zfp704, Ptp4a3,
Tor1b, Trpc4, Kdm2a, Syncrip, Usp24, Zbtb4, Tmem248, Ptgfrn, Tmod3, Mtf1, Sorbs2, Alcam, Rcor1, Tshz3, Fryl, Atxn2l, Mbnl1, Synpo2, Suco, Ehmt1, Pdzd2, Socs5, Kcnh7, Phf2, Pappa,
Atp13a1, Trappc10, Atm, Lancl3, Bbx, Igf2bp2, Ung, Trib2, Prdm6, Igf1, Trim2, Brwd3, Tnfaip3, Fer, Notch2, Dip2c, Map3k1, Cdc42, Prkacb, Mesp1, Ube2z, Patj, Bmp2k, Hsf2, Nup58,
Lif, Aebp2, Nr3c1, Mapk4, Gigyf1, Kit, Enc1, Pde4d, Add3, Onecut3, Triobp, Atp8a1

Score weaker than -0.2, or not scored (92):
Tex2, Kcmf1, Cimip2b, Qtman, Ppp6c, Pnisr, Klhl20, Nav1, Gclc, Fbxo28, Rlim, Nrep, Zbtb44, Cdh6, Klhl15, Kcna1, Fgf1, Vstm4, Jmy, Mef2d, Kctd16, ZNF469, Gins2, Acacb, Cnr1,
Ank3, Ankrd52, Slc35a3, Slc35e1, Sox6, Tenm4, Pou2f1, Psme3ip1, Zbtb20, ARHGAP19-SLIT1, Amigo1, Tnrc6b, Gab2, Ypel5, Satb1, Timcc, Lsm14b, Endod1, Nufip2, Ywhab, C5orf30, Dpp10, Hcn4, Elovl1, Sim2,
Nfat5, Ccdc88a, Cep85l, Diras2, Onecut1, Uhmk1, Ncoa1, Epb41l1, Zfp207, Ankrd50, Fam216b, Rimkla, Wnt9a, Clcc1, Ccdc171, Naa50, Gtf2a1, Robo2, Fubp1, AC140061.12, Mnat1, Bend3, Purb, Lin28a, Adat2,
Rasal2, Phf19, Cbx5, Son, Camk2n1, Dock4, Sar1a, Tenm3, Epha7, C9orf114, Nr1h2, Isl2, Vps13b, Ptpmt1, Hmgcs1, Phc3, Mideas
